# Multi-process regulation > RAM (Regulation of Ace2 and Morphogenesis) signalling > scaffold component (MO25)

Organism: Arabidopsis thaliana
Source: MapMan bin assignment (PLAZA 5.0)

Genes assigned to this bin (4):
AT4G17270, AT5G47540, AT2G03410, AT5G18940

Identifier: 27.12.4
Parent bin: Multi-process regulation > RAM (Regulation of Ace2 and Morphogenesis) signalling
